Homologous recombination - Enterobacter intestinihominis
KEGG pathway eit03440
Organism: Enterobacter intestinihominis (Prokaryotes > Bacteria > Enterobacteria > Enterobacter)
Derived from the reference map by orthology, which does not show that the pathway is active here.
Only part of this genome's gene assignments is listed here.
Class: Genetic Information Processing > Replication and repair

Genes:
* pnp (ACN6BD_19735): polyribonucleotide nucleotidyltransferase [K00962; EC 2.7.7.8]
* ruvC (ACN6BD_13230): crossover junction endodeoxyribonuclease RuvC [K01159; EC 3.1.21.10]
* dnaC (ACN6BD_03030): DNA replication protein DnaC [K02315]
* dnaT (ACN6BD_03035): DNA replication protein DnaT [K02317]
* polA (ACN6BD_22385): DNA polymerase I [K02335; EC 2.7.7.7]
* dnaE (ACN6BD_04080): DNA polymerase III subunit alpha [K02337; EC 2.7.7.7]
* dnaN (ACN6BD_00010): DNA polymerase III subunit beta [K02338; EC 2.7.7.7]
* holB (ACN6BD_08250): DNA polymerase III subunit delta' [K02341; EC 2.7.7.7]
* dnaQ (ACN6BD_04240): DNA polymerase III subunit epsilon [K02342; EC 2.7.7.7]
* dnaX (ACN6BD_05210): DNA polymerase III subunit gamma/tau [K02343; EC 2.7.7.7]
* sbcC (ACN6BD_04740): DNA repair protein SbcC/Rad50 [K03546]
* sbcD (ACN6BD_04745): DNA repair protein SbcD/Mre11 [K03547]
* recA (ACN6BD_17160): recombination protein RecA [K03553]
* recX (ACN6BD_17155): regulatory protein [K03565]
* recO (ACN6BD_16455): DNA repair protein RecO (recombination protein O) [K03584]
* recN (ACN6BD_16705): DNA repair protein RecN (Recombination protein N) [K03631]
* recG (ACN6BD_00530): ATP-dependent DNA helicase RecG [K03655; EC 5.6.2.4]
* priA (ACN6BD_22015): primosomal protein N' (replication factor Y) (superfamily II helicase) [K04066; EC 5.6.2.4]
* priC (ACN6BD_05195): primosomal replication protein N'' [K04067]
* recJ (ACN6BD_18150): single-stranded-DNA-specific exonuclease [K07462; EC 3.1.-.-]
